A KEGG organism pathway
Organism: Pseudarthrobacter psychrotolerans (Prokaryotes > Bacteria > Actinomycetota > Pseudarthrobacter)
Projected from a reference pathway through KEGG orthologs, so not all of it need apply to this organism.

Genes:
* GU243_01940: 16S ribosomal RNA [K01977]
* GU243_15140: 16S ribosomal RNA [K01977]
* GU243_17065: 16S ribosomal RNA [K01977]
* GU243_20135: 16S ribosomal RNA [K01977]
* GU243_21255: 16S ribosomal RNA [K01977]
* GU243_01945: 23S ribosomal RNA [K01980]
* GU243_15135: 23S ribosomal RNA [K01980]
* GU243_17070: 23S ribosomal RNA [K01980]
* GU243_20140: 23S ribosomal RNA [K01980]
* GU243_21260: 23S ribosomal RNA [K01980]
* rrf (GU243_01950): 5S ribosomal RNA [K01985]
* rrf (GU243_15130): 5S ribosomal RNA [K01985]
* rrf (GU243_17075): 5S ribosomal RNA [K01985]
* rrf (GU243_20145): 5S ribosomal RNA [K01985]
* rrf (GU243_21265): 5S ribosomal RNA [K01985]
* rpsA (GU243_04155): 30S ribosomal protein S1 [K02945]
* rpsB (GU243_01170): 30S ribosomal protein S2 [K02967]
* rpsC (GU243_09575): 30S ribosomal protein S3 [K02982]
* rpsD (GU243_05195): 30S ribosomal protein S4 [K02986]
* rpsE (GU243_09515): 30S ribosomal protein S5 [K02988]
* rpsF (GU243_16125): 30S ribosomal protein S6 [K02990]
* rpsG (GU243_09635): 30S ribosomal protein S7 [K02992]
* rpsH (GU243_09530): 30S ribosomal protein S8 [K02994]
* rpsI (GU243_09320): 30S ribosomal protein S9 [K02996]
* rpsJ (GU243_09610): 30S ribosomal protein S10 [K02946]
* rpsK (GU243_09450): 30S ribosomal protein S11 [K02948]
* GU243_09640: 30S ribosomal protein S12 [K02950]
* rpsM (GU243_09455): 30S ribosomal protein S13 [K02952]
* rpsN (GU243_17060): 30S ribosomal protein S14 [K02954]
* rpsO (GU243_01545): 30S ribosomal protein S15 [K02956]
* rpsP (GU243_06445): 30S ribosomal protein S16 [K02959]
* rpsQ (GU243_09560): 30S ribosomal protein S17 [K02961]
* rpsR (GU243_16135): 30S ribosomal protein S18 [K02963]
* rpsS (GU243_09585): 30S ribosomal protein S19 [K02965]
* rpsT (GU243_04960): 30S ribosomal protein S20 [K02968]
* rplA (GU243_09690): 50S ribosomal protein L1 [K02863]
* rplB (GU243_09590): 50S ribosomal protein L2 [K02886]
* rplC (GU243_09605): 50S ribosomal protein L3 [K02906]
* rplD (GU243_09600): 50S ribosomal protein L4 [K02926]
* rplE (GU243_09535): 50S ribosomal protein L5 [K02931]
* rplF (GU243_09525): 50S ribosomal protein L6 [K02933]
* rplI (GU243_16140): 50S ribosomal protein L9 [K02939]
* rplJ (GU243_09675): 50S ribosomal protein L10 [K02864]
* rplK (GU243_09695): 50S ribosomal protein L11 [K02867]
* rplL (GU243_09670): 50S ribosomal protein L7/L12 [K02935]
* rplM (GU243_09325): 50S ribosomal protein L13 [K02871]
* rplN (GU243_09545): 50S ribosomal protein L14 [K02874]
* rplP (GU243_09570): 50S ribosomal protein L16 [K02878]
* rplQ (GU243_09440): 50S ribosomal protein L17 [K02879]
* rplR (GU243_09520): 50S ribosomal protein L18 [K02881]
* rplS (GU243_06425): 50S ribosomal protein L19 [K02884]
* rplT (GU243_01775): 50S ribosomal protein L20 [K02887]
* rplU (GU243_05885): 50S ribosomal protein L21 [K02888]
* rplV (GU243_09580): 50S ribosomal protein L22 [K02890]
* rplW (GU243_09595): 50S ribosomal protein L23 [K02892]
* rplX (GU243_09540): 50S ribosomal protein L24 [K02895]
* GU243_22740: 50S ribosomal protein L25/general stress protein Ctc [K02897]
* rpmA (GU243_05880): 50S ribosomal protein L27 [K02899]
* rpmB (GU243_17050): 50S ribosomal protein L28 [K02902]
* GU243_09565: 50S ribosomal protein L29 [K02904]
* rpmD (GU243_09510): 50S ribosomal protein L30 [K02907]
* GU243_04465: type
* rpmF (GU243_06515): 50S ribosomal protein L32 [K02911]
* rpmG (GU243_17055): 50S ribosomal protein L33 [K02913]
* rpmH (GU243_15965): 50S ribosomal protein L34 [K02914]
* rpmI (GU243_01770): 50S ribosomal protein L35 [K02916]
* rpmJ (GU243_09460): 50S ribosomal protein L36 [K02919]
* rpmJ (GU243_11460): 50S ribosomal protein L36 [K02919]

The pathway described above: Ribosome - Pseudarthrobacter psychrotolerans
KEGG pathway psey03010
Class: Genetic Information Processing > Translation
